# Arginine biosynthesis - Campylobacter iguaniorum
KEGG pathway caj00220
Organism: Campylobacter iguaniorum (Prokaryotes > Bacteria > Campylobacterota > Campylobacter)
The steps and any description are KEGG's general ones. This genome's genes are matched to them by orthology.
Class: Metabolism > Amino acid metabolism

[Ornithine biosynthesis, glutamate => ornithine (module M00028, complete in this genome)]
1) L-Glutamate => N-Acetyl-L-glutamate. Acetyl-CoA + L-Glutamate <=> CoA + N-Acetyl-L-glutamate (R00259, EC 2.3.1.1). Catalysed by amino-acid N-acetyltransferase: CIG1485E_1227; glutamate N-acetyltransferase / amino-acid N-acetyltransferase: argJ (CIG1485E_0889).
2) N-Acetyl-L-glutamate => N-Acetyl-L-glutamate 5-phosphate. ATP + N-Acetyl-L-glutamate <=> ADP + N-Acetyl-L-glutamate 5-phosphate (R02649, EC 2.7.2.8). Catalysed by acetylglutamate kinase: argB (CIG1485E_1127).
3) N-Acetyl-L-glutamate 5-phosphate => N-Acetyl-L-glutamate 5-semialdehyde. N-Acetyl-L-glutamate 5-semialdehyde + Orthophosphate + NADP+ <=> N-Acetyl-L-glutamate 5-phosphate + NADPH + H+ (R03443, EC 1.2.1.38). Catalysed by N-acetyl-gamma-glutamyl-phosphate reductase: argC (CIG1485E_0342).
4) N-Acetyl-L-glutamate 5-semialdehyde => N-Acetylornithine. N-Acetylornithine + 2-Oxoglutarate <=> N-Acetyl-L-glutamate 5-semialdehyde + L-Glutamate (R02283, EC 2.6.1.11). Catalysed by acetylornithine/N-succinyldiaminopimelate aminotransferase: argD (CIG1485E_1030).
5) N-Acetylornithine <=> L-Ornithine. N-Acetylornithine + L-Glutamate <=> L-Ornithine + N-Acetyl-L-glutamate (R02282, EC 2.3.1.35). Catalysed by glutamate N-acetyltransferase / amino-acid N-acetyltransferase: argJ.

[Arginine biosynthesis, ornithine => arginine (module M00844, complete in this genome)]
1) Carbamoyl phosphate + L-Ornithine => L-Citrulline. Carbamoyl phosphate + L-Ornithine <=> Orthophosphate + L-Citrulline (R01398, EC 2.1.3.3). Catalysed by ornithine carbamoyltransferase: argF (CIG1485E_1526).
2) L-Citrulline + L-Aspartate => N-(L-Arginino)succinate. ATP + L-Citrulline + L-Aspartate <=> AMP + Diphosphate + N-(L-Arginino)succinate (R01954, EC 6.3.4.5). Catalysed by argininosuccinate synthase: argG (CIG1485E_0828).
3) N-(L-Arginino)succinate => L-Arginine + Fumarate. N-(L-Arginino)succinate <=> Fumarate + L-Arginine (R01086, EC 4.3.2.1). Catalysed by argininosuccinate lyase: argH (CIG1485E_1319).

[Ornithine-ammonia cycle (module M00978, partly present)]
1) Ammonia => L-Glutamine. ATP + L-Glutamate + Ammonia <=> ADP + Orthophosphate + L-Glutamine (R00253, EC 6.3.1.2). Catalysed by glutamine synthetase: glnA (CIG1485E_0727).
2) L-Glutamine => Carbamoyl phosphate. 2 ATP + L-Glutamine + HCO3- + H2O <=> 2 ADP + Orthophosphate + L-Glutamate + Carbamoyl phosphate (R00575, EC 6.3.5.5). Catalysed by carbamoyl-phosphate synthase large subunit: carB (CIG1485E_0330); carbamoyl-phosphate synthase small subunit: carA (CIG1485E_0433).
3) Carbamoyl phosphate => L-Citrulline. Reaction R01398 (argF), as in step 1 of module M00844.
4) L-Citrulline => N-(L-Arginino)succinate. Reaction R01954 (argG), as in step 2 of module M00844.
5) N-(L-Arginino)succinate => L-Arginine. Reaction R01086 (argH), as in step 3 of module M00844.
6) L-Arginine => CO2 + Ammonia. Reaction R13308. No gene is listed for this step.

[Further reactions]
L-Glutamate <=> Ammonia. L-Glutamate + NADP+ + H2O <=> 2-Oxoglutarate + Ammonia + NADPH + H+ (R00248, EC 1.4.1.4). Catalysed by glutamate dehydrogenase (NADP+): gdhA (CIG1485E_1506).
L-Glutamine => Ammonia. L-Glutamine + H2O <=> L-Glutamate + Ammonia (R00256, EC 3.5.1.2, 6.3.5.5). Catalysed by carbamoyl-phosphate synthase large subunit: carB; carbamoyl-phosphate synthase small subunit: carA; phosphoribosylformylglycinamidine synthase subunit PurQ / glutaminase: purQ (CIG1485E_1005).
2-Oxoglutarate => L-Glutamate. L-Aspartate + 2-Oxoglutarate <=> Oxaloacetate + L-Glutamate (R00355, EC 2.6.1.1). Catalysed by aspartate aminotransferase: aspB (CIG1485E_0843).

[Modules complete in this genome]
Ornithine biosynthesis, glutamate => ornithine (M00028)
Arginine biosynthesis, ornithine => arginine (M00844)
